L-serine biosynthesis in Amycolatopsis panacis

Class: Amino-acid biosynthesis. Proteins placed by automatic annotation (unreviewed entries).

Sub-pathway: L-serine from 3-phospho-D-glycerate
Step 1 of 3: phosphoglycerate dehydrogenase (EC 1.1.1.95); 2-oxoglutarate reductase (EC 1.1.1.399). Genes: D5S19_03770 (A0A419IAE9)
  (2R)-3-phosphoglycerate + NAD(+) = 3-phosphooxypyruvate + NADH + H(+) [RHEA:12641]
  (R)-2-hydroxyglutarate + NAD(+) = 2-oxoglutarate + NADH + H(+) [RHEA:49612]
Step 2 of 3: phosphoserine transaminase (EC 2.6.1.52). Genes: serC (D5S19_10360, A0A419I6H9)
  O-phospho-L-serine + 2-oxoglutarate = 3-phosphooxypyruvate + L-glutamate [RHEA:14329]
  4-(phosphooxy)-L-threonine + 2-oxoglutarate = (R)-3-hydroxy-2-oxo-4-phosphooxybutanoate + L-glutamate [RHEA:16573]
Step 3 of 3: phosphoserine phosphatase (EC 3.1.3.3). Genes: serB (D5S19_09335, A0A419I6Y3)
  O-phospho-L-serine + H2O = L-serine + phosphate [RHEA:21208]
  O-phospho-D-serine + H2O = D-serine + phosphate [RHEA:24873]
